Pyridoxine 5'-phosphate biosynthesis in Chryseobacterium salivictor

Class: Cofactor biosynthesis. Proteins placed by automatic annotation (unreviewed entries).

Sub-pathway: pyridoxine 5'-phosphate from D-erythrose 4-phosphate
Step 3 of 5: phosphoserine transaminase (EC 2.6.1.52). Genes: serC (NBC122_02897, A0A4P6ZJF0)
  O-phospho-L-serine + 2-oxoglutarate = 3-phosphooxypyruvate + L-glutamate [RHEA:14329]
  4-(phosphooxy)-L-threonine + 2-oxoglutarate = (R)-3-hydroxy-2-oxo-4-phosphooxybutanoate + L-glutamate [RHEA:16573]
Step 5 of 5: pyridoxine 5'-phosphate synthase (EC 2.6.99.2). Genes: pdxJ (NBC122_00296, A0A4P6ZCD5)
  3-amino-2-oxopropyl phosphate + 1-deoxy-D-xylulose 5-phosphate = pyridoxine 5'-phosphate + phosphate + 2 H2O + H(+) [RHEA:15265]
